Organism: Calamus simplicifolius
Source: MapMan bin assignment (PLAZA 5.0)

Genes assigned to this bin (8):
CALSI_Maker00017597, CALSI_Maker00044030, CALSI_Maker00012115, CALSI_Maker00014968, CALSI_Maker00020759, CALSI_Maker00020048, CALSI_Maker00001586, CALSI_Maker00032338

MapMan bin: Nucleotide metabolism > purines > phosphotransfers > adenylate kinase
Identifier: 6.1.4.1
Parent bin: Nucleotide metabolism > purines > phosphotransfers
